Organism: Arachis duranensis
Source: PlantRegMap (part 3 of 3)
Method: promoter scan with the factor's binding motif, no further support

Genes with the motif in their promoter, continued:
Aradu.MU3LB, Aradu.EF37G, Aradu.7X407, Aradu.A5ZY3, Aradu.W67VC, Aradu.97TKQ, Aradu.NTY0M, Aradu.CWM6U, Aradu.I5ANM, Aradu.0IN8I, Aradu.49524, Aradu.L2UPT, Aradu.P6XBQ, Aradu.3W14J, Aradu.EJE04, Aradu.S0LHQ, Aradu.CAK8S, Aradu.GVT6K, Aradu.EP6I4, Aradu.R4P8K, Aradu.P68ES, Aradu.1N65D, Aradu.3L1J2, Aradu.00H9B, Aradu.382EE,
Aradu.VSZ14, Aradu.6I8N8, Aradu.WAV5L, Aradu.YF0WH, Aradu.I4ITZ, Aradu.UL07H, Aradu.39E2F, Aradu.P0MQQ, Aradu.66FLV, Aradu.JXB2I, Aradu.HAW8C, Aradu.G3XIU, Aradu.XEX7M, Aradu.36I1Y, Aradu.STQ8Y, Aradu.X6BWV, Aradu.40HAZ, Aradu.VHZ9R, Aradu.7TH5V, Aradu.3NG75, Aradu.I92PG, Aradu.3LG5X, Aradu.WNQ8E, Aradu.7M26B, Aradu.UIF60,
Aradu.KNM15, Aradu.U28FQ, Aradu.G7UBX, Aradu.F6CIR, Aradu.94BIF, Aradu.FKL8T, Aradu.W6X5V, Aradu.H9NZ8, Aradu.Z6XWA, Aradu.5I6E9, Aradu.85HZZ, Aradu.K61BD, Aradu.U4CD7, Aradu.ZN122, Aradu.CV7P7, Aradu.M6PV8, Aradu.AZ0SX, Aradu.DK67P, Aradu.2Q8HZ, Aradu.Q7WQS, Aradu.352P0, Aradu.W7JB7, Aradu.56CQR, Aradu.T5WK3, Aradu.IF6C3,
Aradu.5B4TN, Aradu.17RBT, Aradu.U8Y01, Aradu.IGN4H, Aradu.7R6RB, Aradu.WFR7G, Aradu.C342H, Aradu.L2S9S, Aradu.YV19K, Aradu.SL2QQ, Aradu.Q1885, Aradu.8HA7W, Aradu.WW62C, Aradu.G0FIP, Aradu.9EZ2R, Aradu.A0SEF, Aradu.UF932, Aradu.4X1ET, Aradu.UEZ3J, Aradu.U6YR6, Aradu.HC4A1, Aradu.B1BB8, Aradu.X28DF, Aradu.FSG5R, Aradu.J93DN,
Aradu.23P3U, Aradu.97WXZ, Aradu.39RVW, Aradu.K60K0, Aradu.18BC7, Aradu.G7R3U, Aradu.NTF29, Aradu.CE10I, Aradu.2BH21, Aradu.II5I9, Aradu.H7DF4, Aradu.2638W, Aradu.RZN85, Aradu.UX7L3, Aradu.7V3BP, Aradu.55QDY, Aradu.09X1U, Aradu.NS7T4, Aradu.ADH9Y, Aradu.L1DQB, Aradu.Z8KUY, Aradu.BD7BL, Aradu.3077T, Aradu.T081A, Aradu.S5PR2,
Aradu.53IP4, Aradu.A9KE0, Aradu.R3DJ0, Aradu.8G9MK, Aradu.IH56X, Aradu.13J3H, Aradu.XG8K4, Aradu.ZG8PM, Aradu.YIG8H, Aradu.9602J, Aradu.0508T, Aradu.H853J, Aradu.65J7H, Aradu.AVI8G, Aradu.4P2L7, Aradu.23XWK, Aradu.EK988, Aradu.LMW81, Aradu.W6AG6, Aradu.GRV6E, Aradu.G7BKV, Aradu.UIY3A, Aradu.41Y62, Aradu.Q29FA, Aradu.EDD1N,
Aradu.MYL9N, Aradu.U2UEV, Aradu.W4F7J, Aradu.HG6CP, Aradu.6Q9FP, Aradu.H88AG, Aradu.VL23N, Aradu.F2QXB, Aradu.2LP8R, Aradu.G71TJ, Aradu.F30AF, Aradu.D7MSN, Aradu.MVB0H, Aradu.JA4ZV, Aradu.XY8KB, Aradu.4Q300, Aradu.R3NNR, Aradu.WDM6Y, Aradu.A800N, Aradu.VXN4X, Aradu.X2EX1, Aradu.1NV6M, Aradu.RM7LR, Aradu.SX22B, Aradu.7FK0A,
Aradu.LWF57, Aradu.A0MUB, Aradu.P0FWN, Aradu.1ZX0E, Aradu.C6MXA, Aradu.VP08J, Aradu.I9R8I, Aradu.W8Y2J, Aradu.J5KR5, Aradu.U95FU, Aradu.H954H, Aradu.96H72, Aradu.6H2KK, Aradu.G98HW, Aradu.4V7WC, Aradu.G2484, Aradu.GPS6C, Aradu.S3QGS, Aradu.NNA2S, Aradu.AK2Z5, Aradu.DW1FR, Aradu.VQT82, Aradu.Y7TD6, Aradu.2YF6F, Aradu.646M1,
Aradu.CX56M, Aradu.N4XZT, Aradu.VL5TC, Aradu.JC4ID, Aradu.R77I5, Aradu.3E4ER, Aradu.E1NAP, Aradu.ED93T, Aradu.I78GV, Aradu.1E8YL, Aradu.PI7D5, Aradu.43J56, Aradu.0H53K, Aradu.9P2SV, Aradu.0K8SM, Aradu.T8J0L, Aradu.K18SI, Aradu.44JDK, Aradu.CN79E, Aradu.TRQ75, Aradu.BG2U6, Aradu.YPM9U, Aradu.R8ADM, Aradu.D5TX4, Aradu.HWH1Z,
Aradu.07E2R, Aradu.NRD7S, Aradu.0TG7W, Aradu.KZZ75, Aradu.TQ0S1, Aradu.XG0CI, Aradu.U7FRB, Aradu.ENN1Q, Aradu.30JS6, Aradu.Q15IZ, Aradu.Q6K1U, Aradu.7VN57, Aradu.810UH, Aradu.JI7QV, Aradu.Q04UM, Aradu.TUU3S, Aradu.EP425, Aradu.EX5YL, Aradu.A64FA, Aradu.6XW0F, Aradu.Y4C1I, Aradu.R0TXA, Aradu.T7MKR, Aradu.0XL73, Aradu.7535R,
Aradu.Z9Z80, Aradu.6FL7E, Aradu.TA18F, Aradu.G69GK, Aradu.YR4CG, Aradu.I7YFB, Aradu.75FHF, Aradu.93ENE, Aradu.W818I, Aradu.766P6, Aradu.2ZP0Z, Aradu.N4UMX, Aradu.S94GV, Aradu.UVP49, Aradu.L20DB, Aradu.YT4C2, Aradu.BVS0P, Aradu.B0KC5, Aradu.GB1JK, Aradu.RHB1S, Aradu.LP0UW, Aradu.CR73K, Aradu.QK77V, Aradu.VR721, Aradu.VRE97,
Aradu.X6QN1, Aradu.K470Q, Aradu.W3BNI, Aradu.NQR1A, Aradu.X8GSW, Aradu.X0L98, Aradu.KN5C0, Aradu.Q4JCR, Aradu.1447R, Aradu.CH5W8, Aradu.V63RJ, Aradu.188IC, Aradu.YAN97, Aradu.35DKZ, Aradu.MEY8C, Aradu.G44IN, Aradu.Y966U, Aradu.AP6U8, Aradu.S1WYN, Aradu.84MS6, Aradu.72U89, Aradu.W8T1W, Aradu.DS3R5, Aradu.EAH2J, Aradu.3KC9W,
Aradu.XGN4F, Aradu.Q9S6H, Aradu.N7SYS, Aradu.B5JI0, Aradu.I5YJE, Aradu.GH0GI, Aradu.L6D5M, Aradu.H88DQ, Aradu.2DE36, Aradu.G6IAK, Aradu.UB3Y0, Aradu.UZS9C, Aradu.Y8SPF, Aradu.ES7FL, Aradu.61XF1, Aradu.SD69N, Aradu.IP6R3, Aradu.KBI7E, Aradu.QN6XD, Aradu.R4BPQ, Aradu.L6CXU, Aradu.J6K18, Aradu.K4UMD, Aradu.3I5YK, Aradu.AJ0ZM,
Aradu.I45TJ, Aradu.UF8GX, Aradu.IS6YA, Aradu.3DA1Q, Aradu.R70ZF, Aradu.X0HMF, Aradu.K1WXQ, Aradu.E3ZED, Aradu.R5NW6, Aradu.1N8XR, Aradu.KQH6P, Aradu.92DR8, Aradu.P72BL, Aradu.I3T4E, Aradu.XUB4D, Aradu.Z80R6, Aradu.A92J9, Aradu.Z84W9, Aradu.5RY52, Aradu.U4IDZ, Aradu.79Z90, Aradu.4Q6HC, Aradu.D3HZI, Aradu.J8XT5, Aradu.924GX,
Aradu.4FN4U, Aradu.7M0WV, Aradu.JT86D, Aradu.ALT43, Aradu.BL7MJ, Aradu.FJ0CY, Aradu.QNZ9U, Aradu.NR3M7, Aradu.A5G80, Aradu.Q3KNZ, Aradu.0KD0I, Aradu.2T2XJ, Aradu.7YB93, Aradu.920JZ, Aradu.PAB4X, Aradu.X0CJD, Aradu.23LCR, Aradu.KK46P, Aradu.JBN5K, Aradu.QJ19Z, Aradu.CBZ5I, Aradu.BA57L, Aradu.62L8D, Aradu.P1X4Y, Aradu.ZS4VI,
Aradu.QF8ER, Aradu.28QLU, Aradu.XE6L3, Aradu.71KHZ, Aradu.WAR3T, Aradu.RA7IM, Aradu.GB8PJ, Aradu.Q655T, Aradu.E8NYC, Aradu.22CQX, Aradu.MW3I2, Aradu.S5ZUF, Aradu.J8FFC, Aradu.Q3AT3, Aradu.J3J02, Aradu.C202D, Aradu.1Q03A, Aradu.36B88, Aradu.DQX5V, Aradu.2VA30, Aradu.PI1VW, Aradu.BH13B, Aradu.805L3, Aradu.8Y3LK, Aradu.P9BFK,
Aradu.MVR0Y, Aradu.I9TTZ, Aradu.8YG3I, Aradu.NJJ5I, Aradu.R4ZJ2, Aradu.GI8AE, Aradu.IYZ29, Aradu.W9JF8, Aradu.RSI8W, Aradu.4UX7L, Aradu.2ZK8F, Aradu.TJM09, Aradu.B8L2Y, Aradu.E4YIN, Aradu.JC7GM, Aradu.111G9, Aradu.IE2TT, Aradu.GKA7H, Aradu.64DUS, Aradu.SX168, Aradu.Q26PA, Aradu.33K39, Aradu.H6T95, Aradu.SF16R, Aradu.CY0VA,
Aradu.QQB0D, Aradu.B62I2, Aradu.65J5P, Aradu.56M1W, Aradu.14YH3, Aradu.7NN03, Aradu.HA1TA, Aradu.GVK5Y, Aradu.K087N, Aradu.ZSW0S, Aradu.39J25, Aradu.SH8LP, Aradu.AXZ18, Aradu.N7633, Aradu.S4DUV, Aradu.617DB, Aradu.TN0B1, Aradu.Y61IV, Aradu.HK2IG, Aradu.Y5MD8, Aradu.L4VK6, Aradu.AGI8J, Aradu.VK93Q, Aradu.26AKA, Aradu.WA1I2,
Aradu.MA69I, Aradu.PHA3J, Aradu.98SCD, Aradu.8TU5G, Aradu.5Y8V4, Aradu.4W6HY, Aradu.E95DW, Aradu.8B2P0, Aradu.V200N, Aradu.FP8R8, Aradu.EM2BW, Aradu.943HH, Aradu.S5TLX, Aradu.HB60H, Aradu.19RY6, Aradu.Z1484, Aradu.947SP, Aradu.4XH5K, Aradu.NIH31, Aradu.X0I6L, Aradu.WHW2J, Aradu.K2AMZ, Aradu.Y9KF9, Aradu.N3CKM, Aradu.KVD8P,
Aradu.E3I48, Aradu.MU69J, Aradu.10WEW, Aradu.V5XVE, Aradu.2H4CC, Aradu.M32JW, Aradu.C98MB, Aradu.D98VJ, Aradu.5PW7J, Aradu.M5QA3, Aradu.T65KX, Aradu.Y1RGP, Aradu.P3EPK, Aradu.WNV5J, Aradu.HXP75, Aradu.2IP8A, Aradu.YF20P, Aradu.U1XFT, Aradu.KLS9W, Aradu.S2D7R, Aradu.3Q3XZ, Aradu.WK3DN, Aradu.S2K0Q, Aradu.NJ4G4, Aradu.605LG,
Aradu.ED6QC, Aradu.D40PF, Aradu.KU6WK, Aradu.G4IIT, Aradu.UF6GR, Aradu.0N1XE, Aradu.G7065, Aradu.33DU6, Aradu.J6V06, Aradu.ZS0NF, Aradu.UJ97I, Aradu.66WMI, Aradu.92NBY, Aradu.VA666, Aradu.65TUK, Aradu.BKP8V, Aradu.CID5I, Aradu.T8H92, Aradu.G5BGB, Aradu.S5KRH, Aradu.EJ4IQ, Aradu.D0K2K, Aradu.XM24L, Aradu.0FF9Q, Aradu.K49J7,
Aradu.RB04H, Aradu.N0TKF, Aradu.H6J6H, Aradu.IE9A6, Aradu.8EN3G, Aradu.X1LIT, Aradu.ZFI3F, Aradu.N4W3T, Aradu.9W6N4, Aradu.CG6TY, Aradu.5W5MS, Aradu.BT2BS, Aradu.WXB2Z, Aradu.4BM78, Aradu.S2G0W, Aradu.4ND69, Aradu.JX2JS, Aradu.3X3DN, Aradu.PA57K, Aradu.9KA7R, Aradu.39J5S, Aradu.V8WIK, Aradu.7IK2B, Aradu.TP3KU, Aradu.1WN61,
Aradu.16BE9, Aradu.L44BT, Aradu.ZYN05, Aradu.XU611, Aradu.YCF1P, Aradu.66YC3, Aradu.11MBK, Aradu.F4VRK, Aradu.TD4S7, Aradu.G3R8R, Aradu.5RD5S, Aradu.M4DGG, Aradu.PN741, Aradu.M999T, Aradu.3L4RS, Aradu.Q01FG, Aradu.RKT3L, Aradu.K285D, Aradu.P7M2S, Aradu.XD9PZ, Aradu.5K7E2, Aradu.R4LMM, Aradu.T9XH7, Aradu.W7BBI, Aradu.JE7IW,
Aradu.WV9NP, Aradu.GV5P6, Aradu.D66ST, Aradu.QGH5M, Aradu.TLR10, Aradu.ZW922, Aradu.MW6C3, Aradu.R3KCC, Aradu.E00I3, Aradu.J5HSK, Aradu.V5PAD, Aradu.461JS, Aradu.9Y9AC, Aradu.QCB6Z, Aradu.G5WLZ, Aradu.53TU3, Aradu.U4ECT, Aradu.12T0R, Aradu.GHK20, Aradu.5BK9D, Aradu.G69VN, Aradu.AGY9K, Aradu.0S6II, Aradu.G8BZQ, Aradu.X65QF,
Aradu.PZ38W, Aradu.T5T0B, Aradu.IV0S9, Aradu.I82M4, Aradu.DU6KM, Aradu.26PK0, Aradu.752JK, Aradu.NJS73, Aradu.RG8FE, Aradu.63RCW, Aradu.WL99W, Aradu.5C50M, Aradu.7510T, Aradu.XNY3A, Aradu.8V9HI, Aradu.LC02Q, Aradu.0Q8PA, Aradu.PLH1E, Aradu.FIS15, Aradu.3MX9T, Aradu.TTS0W, Aradu.AS44H, Aradu.XDC1M, Aradu.DAC70, Aradu.MU3NS,
Aradu.TBL3Y, Aradu.5Y5EN, Aradu.00HR8, Aradu.J9SY7, Aradu.K87HA, Aradu.TNI2G, Aradu.XU1DL, Aradu.JQC6T, Aradu.ANQ3B, Aradu.0GQ0X, Aradu.BSL10, Aradu.QB62W, Aradu.03WW6, Aradu.K8DA4, Aradu.FC4MN, Aradu.A49KD, Aradu.AXG3B, Aradu.RLV26, Aradu.CZ6PF, Aradu.Y536X, Aradu.U21Z6, Aradu.RPQ55, Aradu.WIS65, Aradu.PRR6C, Aradu.5U1LN,
Aradu.WBK0P, Aradu.J6XYM, Aradu.X4V0J, Aradu.H8J4S, Aradu.I5C3V, Aradu.53XTB, Aradu.6E1QF, Aradu.M6P3Z, Aradu.1W9KV, Aradu.38UQY, Aradu.X1PPT, Aradu.NE42A, Aradu.Y4VR1, Aradu.I6Y0X, Aradu.N0YRE, Aradu.L249M, Aradu.AHC75, Aradu.A9RK3, Aradu.UM37Y, Aradu.9NX2L, Aradu.FA6T7, Aradu.212BQ, Aradu.L6Y86, Aradu.ZV7LR, Aradu.01KG4,
Aradu.87YLX, Aradu.YW4VX, Aradu.ZF73D, Aradu.1ET1N, Aradu.M4ZFR, Aradu.LD8P7, Aradu.B62EN, Aradu.E13C6, Aradu.VB832, Aradu.ZW0KJ, Aradu.FZZ3Q, Aradu.36JFK, Aradu.P0DI4, Aradu.LG8J9, Aradu.0YT2V, Aradu.EL04J, Aradu.E8PFY, Aradu.26Q5D, Aradu.CY1V6, Aradu.Z1EKH, Aradu.RAD5N, Aradu.L1QNF, Aradu.T5PPZ, Aradu.D43UE, Aradu.W8MVJ,
Aradu.SW1CB, Aradu.94QGL, Aradu.80C88, Aradu.LJH45, Aradu.8P2PE, Aradu.31ZWP, Aradu.2J11G, Aradu.RUK3P, Aradu.T82BG, Aradu.Y2W8P, Aradu.DY5S9, Aradu.4W7RN, Aradu.CT1LD, Aradu.TM0DS, Aradu.3N4QG, Aradu.232FJ, Aradu.ETK57, Aradu.32FI1, Aradu.NW76R, Aradu.IWK4F, Aradu.22KKF, Aradu.1M0CG, Aradu.0AT27, Aradu.U8CR2, Aradu.66111,
Aradu.6S1DE, Aradu.W7F5C, Aradu.BWW57, Aradu.J8H2F, Aradu.85D80, Aradu.H0LYU, Aradu.Q1VUR, Aradu.24LGE, Aradu.T7NUG, Aradu.3GB16, Aradu.DW5K2, Aradu.S2UYW, Aradu.RV457, Aradu.F5MYE, Aradu.10ILW, Aradu.FZ0BW, Aradu.Q4ZTL, Aradu.V8GHA, Aradu.FCK70, Aradu.70KDN, Aradu.F58UL, Aradu.J3G31, Aradu.X5K3E, Aradu.FK6GI, Aradu.QTZ74,
Aradu.E74TS, Aradu.4WX4Y, Aradu.LF05F, Aradu.7J3SA, Aradu.RF66L, Aradu.31EAH, Aradu.K4TW5, Aradu.IFX48, Aradu.3T4GH, Aradu.EF31N, Aradu.CZ6VC, Aradu.TE25W, Aradu.1B80H, Aradu.CAI0E, Aradu.XKI7I, Aradu.DG23U, Aradu.L542Q, Aradu.IV83Q, Aradu.7EY7D, Aradu.6B7RY, Aradu.NR7PT, Aradu.72IU2, Aradu.B0W5C, Aradu.38XKM, Aradu.FU7NG,
Aradu.BC4NW, Aradu.TFK2R, Aradu.VAW7S, Aradu.UQ0NW, Aradu.PN8WS, Aradu.R0UVF, Aradu.6VC8T, Aradu.UX53C, Aradu.2G4AW, Aradu.GI30Y, Aradu.RZ6Q3, Aradu.K421D, Aradu.DQ8RC, Aradu.45B10, Aradu.EL6GV, Aradu.TF2FR, Aradu.LYC72, Aradu.VM1WJ, Aradu.16883, Aradu.I76NQ, Aradu.3DY88, Aradu.0F1HP, Aradu.39L57, Aradu.19Q0U, Aradu.51DJS,
Aradu.V6U3V, Aradu.A1BAQ, Aradu.KGM18, Aradu.TZT7Y, Aradu.I2H3Q, Aradu.UJ3AM, Aradu.B297A, Aradu.IN2W2, Aradu.4RA6L, Aradu.NHH15, Aradu.HYJ3F, Aradu.3HR4G, Aradu.HFI9K, Aradu.HB4VQ, Aradu.7JL56, Aradu.ULI7Q, Aradu.F2U58, Aradu.DJ1VR, Aradu.0AD0I, Aradu.B41M6, Aradu.PX8EF, Aradu.UJF1P, Aradu.T3MSJ, Aradu.42UNZ, Aradu.E6T6V,
Aradu.143RX, Aradu.Z5BX0, Aradu.CC52H, Aradu.I9U5I, Aradu.12FJI, Aradu.T1DCS, Aradu.5RX5C, Aradu.XT8CD, Aradu.B7Y20, Aradu.R66UF, Aradu.4Y1KN, Aradu.SEG30, Aradu.WK612, Aradu.VE1AV, Aradu.J92L5, Aradu.IYV5T, Aradu.C07VT, Aradu.ZQ3DK, Aradu.I7GWA, Aradu.TZ9VN, Aradu.U3MW6, Aradu.H4UTD, Aradu.8ZT7E, Aradu.3G75D, Aradu.7A3K7,
Aradu.UWB5V, Aradu.YM7HF, Aradu.DKM42, Aradu.I2Y93, Aradu.XX1YI, Aradu.72SHM, Aradu.DF39S, Aradu.2X7F8, Aradu.T2ULP, Aradu.Y1LT0, Aradu.HP1K7, Aradu.I0M6Z, Aradu.L2QX4, Aradu.P1EWT, Aradu.CEJ8M, Aradu.PC9EC, Aradu.S6N02, Aradu.94PRJ, Aradu.G0CUS, Aradu.RE0WE, Aradu.WS4QW, Aradu.QY7MG, Aradu.50HZC, Aradu.40QFE, Aradu.44DMI,
Aradu.S09PD, Aradu.M4BPS, Aradu.2YS2L, Aradu.VE705, Aradu.2U7C1, Aradu.IPY1X, Aradu.H21KT, Aradu.LDI0R, Aradu.BD60N, Aradu.HEG3V, Aradu.G5ZWH, Aradu.6R43S, Aradu.08XY7, Aradu.IKV4V, Aradu.10ESY, Aradu.215LT, Aradu.PQ485, Aradu.SLU9L, Aradu.P8D0B, Aradu.X5GIV, Aradu.V72UR, Aradu.B7F0G, Aradu.DS3H4, Aradu.P6DQK, Aradu.FGM13,
Aradu.Z9NYC, Aradu.EQ095, Aradu.CU6BX, Aradu.C0UE9, Aradu.JB0HE, Aradu.E8BLM, Aradu.X44I3, Aradu.ME9L4, Aradu.2MF0J, Aradu.K67E4, Aradu.GVF2D, Aradu.4077S, Aradu.YQ4PR, Aradu.44JZ9, Aradu.QA1ML, Aradu.6WD6T, Aradu.Y6V5V, Aradu.K2UAZ, Aradu.LR2WR, Aradu.V4CDP, Aradu.E9CGG, Aradu.V4MHP, Aradu.J6CFF, Aradu.SMR94, Aradu.T9RZI,
Aradu.AA7CA, Aradu.PY3DM, Aradu.H3S66, Aradu.71LVI, Aradu.V4JPN, Aradu.VY4SR, Aradu.EQW26, Aradu.RMH3G, Aradu.R8DG8, Aradu.U9AJJ, Aradu.KQ4LB, Aradu.5S0HA, Aradu.S47FK, Aradu.T9WAY, Aradu.5R24Q, Aradu.TQ3RZ, Aradu.XZ9EU, Aradu.020AG, Aradu.XS31R, Aradu.H9GLR, Aradu.YC66S, Aradu.A20CQ, Aradu.T8552, Aradu.A6Z9S, Aradu.T0NTP,
Aradu.KL2T4, Aradu.LCC7T, Aradu.PA9WC, Aradu.R9TCK, Aradu.ELH9M, Aradu.B8V66, Aradu.CVS4L, Aradu.NE5BN, Aradu.ICS5J, Aradu.Y0QGL, Aradu.3A0ZB, Aradu.10XKC, Aradu.Z7Y1P, Aradu.Y5B7U, Aradu.D3W4I, Aradu.DLW0S, Aradu.KI615, Aradu.W4CU5, Aradu.Z80WZ, Aradu.091UK, Aradu.R7I2N, Aradu.58KSZ, Aradu.AU0UC, Aradu.JE3HH, Aradu.FIX8M,
Aradu.CAS0A, Aradu.D05FL, Aradu.QXP1C, Aradu.2F4XL, Aradu.K3K44, Aradu.9H6TR, Aradu.JW30D, Aradu.1C6CN, Aradu.S87C9, Aradu.U5WQ0, Aradu.C65E5, Aradu.VH19Q, Aradu.RMG12, Aradu.0ME59, Aradu.B8PKQ, Aradu.2YY9U, Aradu.32ETH, Aradu.ELK9H, Aradu.IAN0B, Aradu.I17CD, Aradu.59N99, Aradu.DRU5H, Aradu.QG1J7, Aradu.5I3AZ, Aradu.W4RTP,
Aradu.M96PR, Aradu.D0HDA, Aradu.Y2F4W, Aradu.GP6Z1, Aradu.YBE0E, Aradu.ZX2I7, Aradu.N728N, Aradu.B159S, Aradu.A6TG7, Aradu.Q1T2L, Aradu.G8L5W, Aradu.Z8PHA, Aradu.P1M3A, Aradu.N83UP, Aradu.X0GGZ, Aradu.1LG60, Aradu.3WJ36, Aradu.0VT9B, Aradu.M8Q81, Aradu.L9ADM, Aradu.4GU9T, Aradu.KA7UV, Aradu.834RA, Aradu.E09TQ, Aradu.HX1N5,
Aradu.W586D, Aradu.TF5Y1, Aradu.4R4U4, Aradu.0G9H8, Aradu.D8RMH, Aradu.SS90F, Aradu.W8Y13, Aradu.20D2Z, Aradu.P6B7L, Aradu.1F1XW, Aradu.1QN19, Aradu.FA7CN, Aradu.L2QMC, Aradu.N7QSL, Aradu.R4XLV, Aradu.NMQ1N, Aradu.0BL9G, Aradu.70815, Aradu.RYK4N, Aradu.B2N8Q, Aradu.W0U1J, Aradu.HUP7E, Aradu.63ICI, Aradu.366M2, Aradu.T1D19,
Aradu.MVY89, Aradu.AS0KA, Aradu.UGD4H, Aradu.810XL, Aradu.TG927, Aradu.7S2U8, Aradu.UFC3R, Aradu.QY4NX, Aradu.B6TXL, Aradu.Y341U, Aradu.39C4U, Aradu.YQ2PT, Aradu.585ZN, Aradu.L6CJM, Aradu.EFA7Q, Aradu.J9VVZ, Aradu.BR0JN, Aradu.DCK7U, Aradu.T554D, Aradu.G6ZRZ, Aradu.79EIQ, Aradu.43C5A, Aradu.RB4NT, Aradu.QU7YZ, Aradu.C9VJR,
Aradu.GLV35, Aradu.B55X1, Aradu.4DZ5R, Aradu.EVB0H, Aradu.HCK46, Aradu.F2AKD, Aradu.G18XJ, Aradu.GGI7X, Aradu.7AQ1B, Aradu.J1UD9, Aradu.J3ZHY, Aradu.77HIB, Aradu.LG2KK, Aradu.J6TC7, Aradu.K8WMI, Aradu.A7YKY, Aradu.Z67MQ, Aradu.W7CVG, Aradu.X1DBP, Aradu.19FFJ, Aradu.4S8GV, Aradu.G3JIV, Aradu.G455P, Aradu.X9UZU, Aradu.CJJ6J,
Aradu.F7SJK, Aradu.01DPQ, Aradu.D81FK, Aradu.22HLP, Aradu.DME0M, Aradu.ZW4ID, Aradu.RY2KR, Aradu.PFR3P, Aradu.B1ARG, Aradu.1659P, Aradu.L76NX, Aradu.ADX78, Aradu.304FM, Aradu.DIV9M, Aradu.DRK7I, Aradu.YJ46E, Aradu.DXG5L, Aradu.7BG1Q, Aradu.NJH70, Aradu.CT3RQ, Aradu.CN8G0, Aradu.VDJ5E, Aradu.5SD5G, Aradu.5T28Z, Aradu.YV7WK,
Aradu.QT7U9, Aradu.4R4UF, Aradu.TTL15, Aradu.8P3R8, Aradu.II5C0, Aradu.6JI26, Aradu.W81PL, Aradu.UQ2CM, Aradu.M6SLA, Aradu.4UF6Z, Aradu.S5C1E, Aradu.XHV2S, Aradu.QM719, Aradu.794IA, Aradu.0D4Z0, Aradu.8M4IU, Aradu.XE68Z, Aradu.V8J7V, Aradu.P6GLL, Aradu.2MH6H, Aradu.2123V, Aradu.3XI0L, Aradu.H3ZZK, Aradu.P4PR7, Aradu.F6F5P,
Aradu.ZQT6A, Aradu.456DR, Aradu.QKV65, Aradu.YSC1Z, Aradu.B8HUR, Aradu.2Q7VA, Aradu.2W8YR, Aradu.D2D38, Aradu.8N7Z6, Aradu.31ZXZ, Aradu.LC59X, Aradu.L5LVS, Aradu.2TW0K, Aradu.VE1T0, Aradu.04Y0M, Aradu.T9WVT, Aradu.VV8AK, Aradu.UL8XP, Aradu.9X7AL, Aradu.0D63F, Aradu.H447Q, Aradu.G31YK, Aradu.YGP8E, Aradu.I3KMM, Aradu.B5E0M,
Aradu.43ELJ, Aradu.X4M49, Aradu.9Q0HP, Aradu.ZBX3Z, Aradu.H9PD9, Aradu.PQL62, Aradu.49UJ4, Aradu.6AJ68, Aradu.149WS, Aradu.CA6YX, Aradu.S2FKH, Aradu.54C3S, Aradu.IC8A9, Aradu.VK4Q9, Aradu.NT7NC, Aradu.BT2CM, Aradu.XBG2F, Aradu.H7D8L, Aradu.69Z0K, Aradu.C7NWK, Aradu.2V08S, Aradu.9QS5K, Aradu.ZH9JR, Aradu.NY8NX, Aradu.QVJ1Y,
Aradu.857YF, Aradu.RLI9N, Aradu.8G4CQ, Aradu.DRR9K, Aradu.3A9K0, Aradu.IS31N, Aradu.ZV3G2, Aradu.5A3FQ, Aradu.EKY2M, Aradu.HXR78, Aradu.M0VKX, Aradu.QIZ9S, Aradu.LA1WX, Aradu.EG5ES, Aradu.RC9UC, Aradu.L5N5V, Aradu.1UD93, Aradu.UTE2T, Aradu.IBS2M, Aradu.YU89W, Aradu.6X9W9, Aradu.NZ2S3, Aradu.KZX2M, Aradu.0P9WS, Aradu.C1SIF,
Aradu.199N4, Aradu.M98W9, Aradu.92YRQ, Aradu.KR38X, Aradu.DLN3B, Aradu.GT83F, Aradu.C5WCI, Aradu.WZ2TS, Aradu.RR1FI, Aradu.M7EBU, Aradu.VBF9Q, Aradu.833JW, Aradu.RR5QE, Aradu.725QX, Aradu.5K9IP, Aradu.Y4VNZ, Aradu.G03VX, Aradu.7470I, Aradu.5AE6D, Aradu.NSW78, Aradu.GK0WC, Aradu.I7LA7, Aradu.054T2, Aradu.XAX6Y, Aradu.X30I1,
Aradu.4N0S0, Aradu.HF8VU, Aradu.0NE9W, Aradu.E142T, Aradu.JZV77, Aradu.BL18R, Aradu.B2QWP, Aradu.FK4M3, Aradu.WQ0IG, Aradu.Y7EQR, Aradu.LT240, Aradu.4K5HQ, Aradu.3A1D3, Aradu.SB6VG, Aradu.L701F, Aradu.1P3MF, Aradu.FR57X, Aradu.3II7H, Aradu.4PZ9D, Aradu.QBE0L, Aradu.66N80, Aradu.7N63C, Aradu.1CY96, Aradu.1H7JT, Aradu.58D6P,
Aradu.2I9AA, Aradu.XK1ZX, Aradu.2L5B8, Aradu.I6I4A, Aradu.PEH3C, Aradu.TV7E0, Aradu.M8M0E, Aradu.VAN9Z, Aradu.HK8E8, Aradu.119MD, Aradu.GT1PK, Aradu.9MN88, Aradu.XAL5Y, Aradu.WZM73, Aradu.U7EQR, Aradu.8XH8T, Aradu.Q29MI, Aradu.DT14D, Aradu.B52JH, Aradu.EDR1Z, Aradu.R1IG4, Aradu.MPC8Z, Aradu.62EBL, Aradu.C5TRQ, Aradu.JY7EA,
Aradu.LEU9V, Aradu.IID48, Aradu.AF17Q, Aradu.Z2ZEN, Aradu.5X3QA, Aradu.QJ0HH, Aradu.HNV5C, Aradu.A24RB, Aradu.2W2JL, Aradu.C7VL7, Aradu.D39VJ, Aradu.5B5H3, Aradu.NI4MF, Aradu.LV0K6, Aradu.ZEL8X, Aradu.3N6EN, Aradu.ZG4Y8, Aradu.Q4CGX, Aradu.FF5LR, Aradu.HN9N9, Aradu.0B0D2, Aradu.EE3Z4, Aradu.92CC5, Aradu.LYT92, Aradu.HH1DZ,
Aradu.78U9P, Aradu.2VT95, Aradu.68H5X, Aradu.Q4HY1, Aradu.F5QPW, Aradu.7K688, Aradu.17R9J, Aradu.F7I13, Aradu.8011U, Aradu.38VNK, Aradu.R58QQ, Aradu.0JL20, Aradu.3A47Y, Aradu.U908I, Aradu.PL7IJ, Aradu.31ZZF, Aradu.LTN41, Aradu.IS3JX, Aradu.Y64WA, Aradu.DDP86, Aradu.2412A, Aradu.XZ6VE, Aradu.464FL, Aradu.H1RA6, Aradu.DC55P,
Aradu.VF0WJ, Aradu.J7WFZ, Aradu.4I0D6, Aradu.WZ7QE, Aradu.46D9T, Aradu.G3AR6, Aradu.GP33T, Aradu.6YC20, Aradu.96ZKV, Aradu.TH69N, Aradu.CZQ8X, Aradu.34MNK, Aradu.NT3N6, Aradu.R4E1U, Aradu.G7DXA, Aradu.EMW7W, Aradu.Y8STG, Aradu.8QB2V, Aradu.TC2V6, Aradu.PYL30, Aradu.V37F6, Aradu.4S9LT, Aradu.LZD95, Aradu.J3GJ6, Aradu.NBB5I,
Aradu.S0VR2, Aradu.N7MUQ, Aradu.D3WBN, Aradu.HB3ZJ, Aradu.VB1DL, Aradu.RV5FT, Aradu.B725Y, Aradu.F76CT, Aradu.LA4Y6, Aradu.Z3YBH, Aradu.ZAA0W, Aradu.KK9V6, Aradu.F3H3T, Aradu.DQR3M, Aradu.132A2, Aradu.A4ZJM, Aradu.6V7YM, Aradu.GFS2H, Aradu.NR3XC, Aradu.BYN2Y, Aradu.B1CPC, Aradu.R5AUE, Aradu.80KIR, Aradu.R74S0, Aradu.KIL95,
Aradu.G5RN0, Aradu.4WT7F, Aradu.JL4FG, Aradu.251WJ, Aradu.88K4F, Aradu.3K27J, Aradu.82T8W, Aradu.L46ZT, Aradu.U3EK7, Aradu.P8C3D, Aradu.5B2K1, Aradu.Y9EKK, Aradu.G2TWL, Aradu.V705U, Aradu.TML8X, Aradu.89M6Z, Aradu.51RKG, Aradu.PGN70, Aradu.R1BYD, Aradu.RV9UM, Aradu.742WM, Aradu.2613E, Aradu.Z5MWA, Aradu.D2YG8, Aradu.0WU0I,
Aradu.EL623, Aradu.M3LAX, Aradu.TGY3R, Aradu.L1U3V, Aradu.WQ9HM, Aradu.T4ZK9, Aradu.SUS70, Aradu.77XYE, Aradu.YE35L, Aradu.CGM8T, Aradu.ST5ZJ, Aradu.YQM8E, Aradu.49P7H, Aradu.TV3YY, Aradu.M1IAT, Aradu.3UM4X, Aradu.KKR6V, Aradu.Y876Y, Aradu.P7Z3S, Aradu.24PJW, Aradu.KTC22, Aradu.RBD4B, Aradu.0E6YI, Aradu.5B6UX, Aradu.VTB36,
Aradu.RJ7I9, Aradu.3Q7E3, Aradu.XI0YT, Aradu.Y3B68, Aradu.5L500, Aradu.N52MY, Aradu.72UR5, Aradu.141NL, Aradu.QW2XM, Aradu.0QN5D, Aradu.3F6PZ, Aradu.0S9KB, Aradu.SJ9ZG, Aradu.81LQN, Aradu.DQV0J, Aradu.EG5XZ, Aradu.DLY9D, Aradu.CMW02, Aradu.Q8QZF, Aradu.H7NCN, Aradu.1Z96C, Aradu.YL141, Aradu.L1FL0, Aradu.00X6Q, Aradu.9TL9J,
Aradu.AFB92, Aradu.GGX1Q, Aradu.26R75, Aradu.V27ML, Aradu.573UI, Aradu.SH92J, Aradu.K270P, Aradu.DZ7UT, Aradu.XJB6T, Aradu.WEJ8G, Aradu.JV3D7, Aradu.GNP91, Aradu.LGX9B, Aradu.2952M, Aradu.3NK28, Aradu.LG52R, Aradu.U7Z4S, Aradu.8J2JE, Aradu.465JP, Aradu.EK41B, Aradu.FF0MA, Aradu.RCD5L, Aradu.RGC9H, Aradu.M9QM1, Aradu.KI3D9,
Aradu.SF8G0, Aradu.1Z51J, Aradu.0NY83, Aradu.2T08R, Aradu.48B5U, Aradu.E9AVR, Aradu.9W5KV, Aradu.I8U9S, Aradu.DNJ06, Aradu.JM25Q, Aradu.S6D22, Aradu.9H9KW, Aradu.19A4Y, Aradu.U808N, Aradu.44A4W, Aradu.C8FXU, Aradu.VBS2W, Aradu.SS76M, Aradu.R1VD3, Aradu.WX9EY, Aradu.60SXC, Aradu.R5LYU, Aradu.H6YZR, Aradu.I2VY0, Aradu.MM1TL,
Aradu.RV0E2, Aradu.40I5I, Aradu.AXZ8K, Aradu.EZ30H, Aradu.65JG9, Aradu.6A7BZ, Aradu.6M9LZ, Aradu.FUC53, Aradu.HK1JB, Aradu.94NUQ, Aradu.YXG3J, Aradu.431XY, Aradu.RQ464, Aradu.A0BQI, Aradu.CP2AZ, Aradu.XD13N, Aradu.E01TZ, Aradu.DDR3R, Aradu.JF2T5, Aradu.KNJ6Q, Aradu.9MD7A, Aradu.KB85J, Aradu.EK7NB, Aradu.GZ0QR, Aradu.S9HVX,
Aradu.J6I5C, Aradu.ZY8Q0, Aradu.NDT8A, Aradu.L10CT, Aradu.IE9HM, Aradu.DY6W4, Aradu.VD33L, Aradu.W1WJF, Aradu.QD6DL, Aradu.62CWM, Aradu.N9BYV, Aradu.RU1MG, Aradu.9QG2X, Aradu.6R6RB, Aradu.EWZ0P, Aradu.EWP9T, Aradu.LZ2RQ, Aradu.9J6QD, Aradu.W1CU1, Aradu.MK5FJ, Aradu.21RZT, Aradu.XT4MR, Aradu.U1MJX, Aradu.YNC2E, Aradu.K93AE,
Aradu.E25JL, Aradu.E9E3Y, Aradu.Z2V2A, Aradu.FS8FK, Aradu.NE65Q, Aradu.E3XNU, Aradu.5E0HP, Aradu.AIM62, Aradu.X4GPM, Aradu.GM1PC, Aradu.KY2F1, Aradu.H4H2K, Aradu.G0ZCH, Aradu.BH2WF, Aradu.X9JNN, Aradu.MSX28, Aradu.PQP29, Aradu.PHT6E, Aradu.FJ2MI, Aradu.F5RVI, Aradu.FN6IF, Aradu.F3VJ7, Aradu.6RF6E, Aradu.0IA9Z, Aradu.BY2UH,
Aradu.DL5VG, Aradu.BUG7H, Aradu.F9X01, Aradu.C9EXS, Aradu.CJP01, Aradu.5FH81, Aradu.UC39E, Aradu.TP255, Aradu.EPY09, Aradu.B3XFY, Aradu.DN45L, Aradu.5LD1V, Aradu.BP50D, Aradu.SZL9Z, Aradu.J3PLI, Aradu.JFH16, Aradu.92LSD, Aradu.F4IL7, Aradu.P535S, Aradu.FHK39, Aradu.DK86D, Aradu.L8UPC, Aradu.9T5I3, Aradu.J8I85, Aradu.3SA2N,
Aradu.QU1VM, Aradu.7B9PZ, Aradu.I6NY4, Aradu.MRA83, Aradu.75GEK, Aradu.615GS, Aradu.12S01, Aradu.QK72G, Aradu.CMZ60, Aradu.5G83P, Aradu.YAX06, Aradu.Y3TY0, Aradu.634DQ, Aradu.PIQ1Z, Aradu.2A2BJ, Aradu.UPF3X, Aradu.8C4W9, Aradu.A28WK, Aradu.Z3AAT, Aradu.WU2VQ, Aradu.GV2F9, Aradu.G1PE7, Aradu.IS0UN, Aradu.69QXE, Aradu.C5V4B,
Aradu.Q8N4A, Aradu.11945, Aradu.XVT9N, Aradu.M414E, Aradu.QE0GG, Aradu.HLE7T, Aradu.HU5YB, Aradu.CVP8E, Aradu.MC5NU, Aradu.CTH9F, Aradu.EZ7WI, Aradu.JRV9Q, Aradu.7VK04, Aradu.AU5EF, Aradu.ZHD9S, Aradu.274X2, Aradu.P7CW3, Aradu.PA2HL, Aradu.25NPV, Aradu.29HGX, Aradu.S2GKW, Aradu.L4G46, Aradu.4Q01N, Aradu.AH9TD, Aradu.GJB7M,
Aradu.CM99Z, Aradu.Q9H8I, Aradu.1420H, Aradu.2Y43U, Aradu.0G8MU, Aradu.BA3PZ, Aradu.76UYG, Aradu.PC97C, Aradu.JA0HW, Aradu.L6GSR, Aradu.WEF01, Aradu.B3U8E, Aradu.C5J2R, Aradu.X9HFT, Aradu.XQH1P, Aradu.8UE5C, Aradu.8IN6N, Aradu.67AL7, Aradu.R9PBM, Aradu.1R2ZD, Aradu.W79P6, Aradu.HCU9P, Aradu.IXU8Y, Aradu.W2A66, Aradu.AL952,
Aradu.ZXA9W, Aradu.7K4F6, Aradu.29S66, Aradu.ET8QZ, Aradu.814QD, Aradu.5SX98, Aradu.H9VE0, Aradu.A71N9, Aradu.38T1L, Aradu.719RT, Aradu.XHF5N, Aradu.MX2L0, Aradu.28PH8, Aradu.97RKA, Aradu.S591F, Aradu.381YR, Aradu.IL9WG, Aradu.BV9FL, Aradu.MIW9U, Aradu.CM3KQ, Aradu.4L0F2, Aradu.M3Q3L, Aradu.STM8E, Aradu.IR41I, Aradu.28EZY,
Aradu.4M5JV, Aradu.Z5ZY7, Aradu.VBL2F, Aradu.K6R51, Aradu.4KL7W, Aradu.Z8KFS, Aradu.SXB1C, Aradu.S514R, Aradu.D85NI, Aradu.ZY3JK, Aradu.IPT40, Aradu.I22YL, Aradu.AQ5JR, Aradu.N2SI1, Aradu.CXJ1A, Aradu.N9YSB, Aradu.3UE4N, Aradu.AUY5X, Aradu.WU5AJ, Aradu.FV17L, Aradu.H65EF, Aradu.58YU9, Aradu.J8IPD, Aradu.BD7TG, Aradu.7F1K1,
Aradu.QD850, Aradu.GKE4W, Aradu.PW4PJ, Aradu.E9MH5, Aradu.YM4KE, Aradu.4AK3M, Aradu.DQN0M, Aradu.HUQ9D, Aradu.3W0JX, Aradu.YE0CC, Aradu.SE8E9, Aradu.STB9F, Aradu.4KD1L, Aradu.P36AW, Aradu.W5E61, Aradu.N610V, Aradu.0S6LE, Aradu.RW4EK, Aradu.MN998, Aradu.WWM41, Aradu.P4R4T, Aradu.94HB3, Aradu.82P95, Aradu.90P1G, Aradu.T7P6L,
Aradu.L0CHF, Aradu.82P2N, Aradu.CW4J0, Aradu.I3BIL, Aradu.DV1EL, Aradu.Y3T5I, Aradu.R5BK2, Aradu.YPN1M, Aradu.QS9UT, Aradu.FW5YD, Aradu.J0EZM, Aradu.H3VY5, Aradu.P7NHT, Aradu.Z1026, Aradu.8Z41T, Aradu.B784P, Aradu.I6TFF, Aradu.0D317, Aradu.PV1T4, Aradu.LFN02, Aradu.1WT6A, Aradu.36UIL, Aradu.67AV0, Aradu.IN2S6, Aradu.LH6E2,
Aradu.NG1V2, Aradu.27F17, Aradu.Q8T5G, Aradu.N105S, Aradu.KP8IM, Aradu.03KYM, Aradu.PYT22, Aradu.ZTP4W, Aradu.03MDB, Aradu.36ACY, Aradu.W982F, Aradu.017SJ, Aradu.JL25Y, Aradu.I3ZY4, Aradu.WZX3J, Aradu.DP0XV, Aradu.TBW5M, Aradu.CRC88, Aradu.84FUZ, Aradu.XK5QW, Aradu.H4AN4, Aradu.S4IQW, Aradu.L4IQ2, Aradu.8X8PK, Aradu.TX1LV,
Aradu.Q0XNV, Aradu.RND4W, Aradu.787RK, Aradu.83UZ3, Aradu.QIF3G, Aradu.3XA1Q, Aradu.GK486, Aradu.10DI4, Aradu.67C12, Aradu.QR1QP, Aradu.Q50CI, Aradu.EI69K, Aradu.QE1YJ, Aradu.P5G0N, Aradu.Z539W, Aradu.HMZ10, Aradu.NEU1C, Aradu.8203M, Aradu.633EU, Aradu.D1FGN, Aradu.XJR8J, Aradu.IZA6Y, Aradu.WRQ70, Aradu.8871A, Aradu.DB854,
Aradu.537VV, Aradu.DK95H, Aradu.ML4YJ, Aradu.TH5KX, Aradu.B6WSD, Aradu.93KPX, Aradu.DJQ8D, Aradu.4M66F, Aradu.IEU7A, Aradu.Z9GYW, Aradu.425TL, Aradu.G0YXP, Aradu.B9XZH, Aradu.EB27U, Aradu.LGR6H, Aradu.YZP0J, Aradu.Z8VLV, Aradu.T6HGE, Aradu.8M6EJ, Aradu.3K1BX, Aradu.R9UNN, Aradu.ZKR3M, Aradu.JD2JG, Aradu.ISE5U, Aradu.GT2U7,
Aradu.G8TL9, Aradu.13GQ7, Aradu.G1J98, Aradu.GT7NQ, Aradu.MVM33, Aradu.U4DGM, Aradu.20TWF, Aradu.D7HM2, Aradu.5N374, Aradu.51XRF, Aradu.IV3UN, Aradu.HD3EK, Aradu.HUX3X, Aradu.THX61, Aradu.I38SX, Aradu.5EP67, Aradu.F5ANV, Aradu.351UX, Aradu.9Q2ZB, Aradu.EY96Y, Aradu.Y0JX7, Aradu.0ZP36, Aradu.A1NA4, Aradu.D5K3F, Aradu.311TY,
Aradu.WYV3I, Aradu.W2C81, Aradu.1HQ4L, Aradu.SDR46, Aradu.S0UFC, Aradu.2055D, Aradu.ZS9MF, Aradu.L0GI8, Aradu.S7Z97, Aradu.66038, Aradu.V13RM, Aradu.RP61F, Aradu.PD509, Aradu.Q37ME, Aradu.84H5S, Aradu.6N24S, Aradu.NT4RY, Aradu.0FD4P, Aradu.MBZ2M, Aradu.J9U19, Aradu.3B2S6, Aradu.P1CU1, Aradu.YRR0S, Aradu.J7TMC, Aradu.YJC68,
Aradu.X5WR6, Aradu.3C2UU, Aradu.ZW043, Aradu.PDT3I, Aradu.XA7KS, Aradu.ACQ5N, Aradu.BR8JM, Aradu.X1V6I, Aradu.VS15C, Aradu.TU9RX, Aradu.RY9YC, Aradu.PK50H, Aradu.286TN, Aradu.WC1LT, Aradu.EP0VU, Aradu.TG19J, Aradu.L6TZ6, Aradu.8G3D2, Aradu.U9FDN, Aradu.4A356, Aradu.WVC4I, Aradu.S1HRS, Aradu.M4T8Q

Regulon: Aradu.RQF3U targets
